Ectoine biosynthesis in Nocardia nova SH22a

Class: Amine and polyamine biosynthesis. Proteins placed by automatic annotation (unreviewed entries).

Sub-pathway: L-ectoine from L-aspartate 4-semialdehyde
Step 1 of 3: diaminobutyrate--2-oxoglutarate transaminase (EC 2.6.1.76). Genes: ectB (NONO_c56260, W5TT82)
  L-2,4-diaminobutanoate + 2-oxoglutarate = L-aspartate 4-semialdehyde + L-glutamate [RHEA:11160]
Step 2 of 3: diaminobutyrate acetyltransferase (EC 2.3.1.178). Genes: ectA (NONO_c56270, W5TMD2)
  L-2,4-diaminobutanoate + acetyl-CoA = (2S)-4-acetamido-2-aminobutanoate + CoA + H(+) [RHEA:16901]
Step 3 of 3: ectoine synthase (EC 4.2.1.108). Genes: ectC (NONO_c56250, W5TM53)
  (2S)-4-acetamido-2-aminobutanoate = L-ectoine + H2O [RHEA:17281]
